Pathway: Taurine and hypotaurine metabolism - Infirmifilum lucidum
KEGG pathway thel00430
Organism: Infirmifilum lucidum (Prokaryotes > Archaea > Thermoproteota > Infirmifilum)
Genes are placed on KEGG's reference pathway by orthology. The organism may not use every step.
Only part of this genome's gene assignments is listed here.
Class: Metabolism > Metabolism of other amino acids

[Reactions]
- L-Glutamate => 2-Oxoglutarate. L-Glutamate + NAD+ + H2O <=> 2-Oxoglutarate + Ammonia + NADH + H+ (R00243, EC 1.4.1.2). Catalysed by glutamate dehydrogenase: IG193_07325.
